Organism: Cognatiyoonia koreensis. Proteins placed by automatic annotation (unreviewed entries).

Sub-pathway: protoheme from protoporphyrin-IX
Step 1 of 1: protoporphyrin ferrochelatase (EC 4.98.1.1); coproporphyrin ferrochelatase (EC 4.99.1.9). Genes: hemH (SAMN04488515_2998, A0A1I0RNI3)
  heme b + 2 H(+) = protoporphyrin IX + Fe(2+) [RHEA:22584]
  Fe-coproporphyrin III + 2 H(+) = coproporphyrin III + Fe(2+) [RHEA:49572]

Pathway: protoheme biosynthesis (porphyrin-containing compound metabolism) in Cognatiyoonia koreensis.
